MapMan bin: Enzyme classification > EC_2 transferases > EC_2.1 transferase transferring one-carbon group
Species: Triticum turgidum
Database: MapMan bin assignment (PLAZA 5.0)
Identifier: 50.2.1
Parent bin: Enzyme classification > EC_2 transferases

Genes assigned to this bin (154):
TRITD1Av1G005640, TRITD1Av1G006350, TRITD1Av1G006370, TRITD1Av1G006380, TRITD1Av1G052260, TRITD1Av1G155960, TRITD1Av1G195040, TRITD1Av1G195070, TRITD1Av1G195080, TRITD1Av1G195120, TRITD1Av1G195130, TRITD1Av1G195190, TRITD1Av1G208490, TRITD1Av1G209040, TRITD1Av1G209090, TRITD1Av1G209410, TRITD1Bv1G003610, TRITD1Bv1G007630, TRITD1Bv1G007660, TRITD1Bv1G007730, TRITD1Bv1G007790, TRITD1Bv1G060750, TRITD1Bv1G185660, TRITD1Bv1G185680, TRITD1Bv1G185700,
TRITD1Bv1G185740, TRITD1Bv1G185850, TRITD1Bv1G186130, TRITD1Bv1G186180, TRITD1Bv1G186310, TRITD1Bv1G215190, TRITD1Bv1G229480, TRITD1Bv1G229630, TRITD1Bv1G229640, TRITD2Av1G006820, TRITD2Av1G231120, TRITD2Av1G253180, TRITD2Av1G286300, TRITD2Bv1G007450, TRITD2Bv1G008760, TRITD2Bv1G015590, TRITD2Bv1G031430, TRITD2Bv1G193440, TRITD2Bv1G206490, TRITD2Bv1G213500, TRITD2Bv1G214860, TRITD2Bv1G254820, TRITD2Bv1G260020, TRITD2Bv1G260050, TRITD2Bv1G260070,
TRITD3Av1G051640, TRITD3Av1G170970, TRITD3Av1G188740, TRITD3Av1G229790, TRITD3Av1G229800, TRITD3Av1G237340, TRITD3Av1G237350, TRITD3Av1G237540, TRITD3Av1G237600, TRITD3Av1G249990, TRITD3Av1G255900, TRITD3Av1G260120, TRITD3Av1G260520, TRITD3Av1G260540, TRITD3Av1G262730, TRITD3Av1G273530, TRITD3Av1G279710, TRITD3Av1G281230, TRITD3Bv1G014480, TRITD3Bv1G014490, TRITD3Bv1G017770, TRITD3Bv1G027550, TRITD3Bv1G057010, TRITD3Bv1G149610, TRITD3Bv1G171960,
TRITD3Bv1G216670, TRITD3Bv1G226740, TRITD3Bv1G226750, TRITD3Bv1G228110, TRITD3Bv1G241610, TRITD3Bv1G248960, TRITD3Bv1G249070, TRITD3Bv1G254090, TRITD3Bv1G254990, TRITD3Bv1G255130, TRITD3Bv1G255140, TRITD3Bv1G255180, TRITD3Bv1G276600, TRITD3Bv1G276640, TRITD3Bv1G281330, TRITD4Av1G003580, TRITD4Av1G179060, TRITD4Av1G192740, TRITD4Av1G216730, TRITD4Av1G236570, TRITD4Av1G236630, TRITD4Av1G252430, TRITD4Av1G257180, TRITD4Bv1G013540, TRITD4Bv1G025150,
TRITD4Bv1G025200, TRITD4Bv1G171030, TRITD4Bv1G187740, TRITD4Bv1G196350, TRITD4Bv1G196390, TRITD4Bv1G197950, TRITD4Bv1G203680, TRITD4Bv1G204380, TRITD4Bv1G204460, TRITD4Bv1G204470, TRITD5Av1G135600, TRITD5Av1G135960, TRITD5Av1G137300, TRITD5Av1G206950, TRITD5Av1G241620, TRITD5Av1G246890, TRITD5Bv1G014580, TRITD5Bv1G014630, TRITD5Bv1G114340, TRITD5Bv1G114890, TRITD5Bv1G116660, TRITD5Bv1G157480, TRITD5Bv1G203160, TRITD5Bv1G243400, TRITD6Av1G001100,
TRITD6Av1G002620, TRITD6Av1G041260, TRITD6Av1G180330, TRITD6Av1G206220, TRITD6Av1G219240, TRITD6Av1G219700, TRITD6Bv1G001890, TRITD6Bv1G003870, TRITD6Bv1G169190, TRITD6Bv1G202150, TRITD6Bv1G218750, TRITD6Bv1G218760, TRITD6Bv1G218780, TRITD6Bv1G224320, TRITD7Av1G010110, TRITD7Av1G010610, TRITD7Av1G024440, TRITD7Av1G038000, TRITD7Av1G066320, TRITD7Av1G080400, TRITD7Av1G080520, TRITD7Av1G080640, TRITD7Av1G081020, TRITD7Av1G272660, TRITD7Av1G280520,
TRITD7Bv1G042330, TRITD7Bv1G042480, TRITD7Bv1G055460, TRITD7Bv1G057430
